Ribosome 50S subunit in Paraurantiacibacter namhicola JCM 16345

Genome GCF_001687545.1 (Alphaproteobacteria); 33 of 33 orthologous groups present.

- RplA, Ribosomal protein L1 (COG0081): A6F65_RS03765 (WP_067786121.1, 232 aa)
- RplB, Ribosomal protein L2 (COG0090): A6F65_RS06425 (WP_067786976.1, 278 aa)
- RplC, Ribosomal protein L3 (COG0087): A6F65_RS06410 (WP_067786962.1, 286 aa)
- RplD, Ribosomal protein L4 (COG0088): A6F65_RS06415 (WP_067786972.1, 207 aa)
- RplE, Ribosomal protein L5 (COG0094): A6F65_RS06470 (WP_067786992.1, 193 aa)
- RplF, Ribosomal protein L6P/L9E (COG0097): A6F65_RS06485 (WP_067786997.1, 177 aa)
- RplI, Ribosomal protein L9 (COG0359): A6F65_RS07245 (WP_067787275.1, 220 aa)
- RplJ, Ribosomal protein L10 (COG0244): A6F65_RS00940 (WP_067784798.1, 171 aa)
- RplK, Ribosomal protein L11 (COG0080): A6F65_RS03770 (WP_067786122.1, 143 aa)
- RplL, Ribosomal protein L7/L12 (COG0222): A6F65_RS00945 (WP_067784801.1, 124 aa)
- RplM, Ribosomal protein L13 (COG0102): A6F65_RS02260 (WP_067785492.1, 159 aa)
- RplN, Ribosomal protein L14 (COG0093): A6F65_RS06460 (WP_067786990.1, 122 aa)
- RplO, Ribosomal protein L15 (COG0200): A6F65_RS06510 (WP_067790229.1, 180 aa)
- RplP, Ribosomal protein L16/L10AE (COG0197): A6F65_RS06445 (WP_067786984.1, 143 aa)
- RplQ, Ribosomal protein L17 (COG0203): A6F65_RS06550 (WP_067787019.1, 139 aa)
- RplR, Ribosomal protein L18 (COG0256): A6F65_RS06490 (WP_067786999.1, 114 aa)
- RplS, Ribosomal protein L19 (COG0335): A6F65_RS07170 (WP_067787242.1, 122 aa)
- RplT, Ribosomal protein L20 (COG0292): A6F65_RS01465 (WP_067785074.1, 119 aa)
- RplU, Ribosomal protein L21 (COG0261): A6F65_RS05490 (WP_067790142.1, 189 aa)
- RplV, Ribosomal protein L22 (COG0091): A6F65_RS06435 (WP_067786980.1, 125 aa)
- RplW, Ribosomal protein L23 (COG0089): A6F65_RS06420 (WP_067786974.1, 102 aa)
- RplX, Ribosomal protein L24 (COG0198): A6F65_RS06465 (WP_067786991.1, 106 aa)
- RplY, Ribosomal protein L25 (general stress protein Ctc) (COG1825): A6F65_RS08530 (WP_067787791.1, 230 aa)
- RpmA, Ribosomal protein L27 (COG0211): A6F65_RS05495 (WP_067786651.1, 89 aa)
- RpmB, Ribosomal protein L28 (COG0227): A6F65_RS02410 (WP_067785569.1, 101 aa)
- RpmC, Ribosomal protein L29 (COG0255): A6F65_RS06450 (WP_067786985.1, 67 aa)
- RpmD, Ribosomal protein L30/L7E (COG1841): A6F65_RS06500 (WP_067787001.1, 59 aa)
- RpmE, Ribosomal protein L31 (COG0254): A6F65_RS09640 (WP_067788203.1, 75 aa)
- RpmF, Ribosomal protein L32 (COG0333): A6F65_RS12730 (WP_083989435.1, 60 aa)
- RpmG, Ribosomal protein L33 (COG0267): A6F65_RS03080 (WP_067785877.1, 55 aa)
- RpmH, Ribosomal protein L34 (COG0230): A6F65_RS00105 (WP_067784371.1, 44 aa)
- RpmI, Ribosomal protein L35 (COG0291): A6F65_RS01470 (WP_067785076.1, 67 aa)
- RpmJ, Ribosomal protein L36 (COG0257): A6F65_RS00400 (WP_007165381.1, 41 aa)
